Type II secretion/Type IV pili in Thiosulfativibrio zosterae AkT22

Genome GCF_011398155.1 (Gammaproteobacteria); 11 of 27 orthologous groups present.

- GspC, Type II secretion system/type IV pili GspC/PulC/PilP protein, contains PDZ domain (COG3031): THMIRH_RS02090 (WP_279585854.1, 269 aa)
- GspD, Type II/type III secretion systems/type IV pilus secretin GspD/PulD/PilQ/YscC/InvG/EscC/HrcC,GspD/ SctC family (COG1450): THMIRH_RS02095 (WP_243831474.1, 710 aa), THMIRH_RS09290 (WP_173291830.1, 557 aa), THMIRH_RS11540 (WP_173292237.1, 482 aa)
- GspE, Type II secretion system/type IV pilus assembly ATPase GspE/PulE/PilB (COG2804): THMIRH_RS02100 (WP_173290292.1, 488 aa), THMIRH_RS09280 (WP_173291828.1, 561 aa)
- GspF, Type II secretion system/type IV pilus membrane platform protein GspF/PulF/PilC (COG1459): THMIRH_RS02105 (WP_173290294.1, 405 aa), THMIRH_RS09275 (WP_173291827.1, 401 aa)
- GspN, Type II secretion system protein GspN/PulN (COG6001): THMIRH_RS02145 (WP_173290310.1, 251 aa)
- GspO, Type II secretion system/type IV prepilin peptidase GspO/PulO/PilD (COG1989): THMIRH_RS05230 (WP_173291102.1, 263 aa)
- GspO, Type II secretion system/type IV prepilin peptidase GspO/PulO/PilD (COG2165): THMIRH_RS02110 (WP_173290296.1, 144 aa), THMIRH_RS02895 (WP_173290584.1, 459 aa)
- PulJ, Type II secretion system protein PulJ/XcpW (COG4795): THMIRH_RS02125 (WP_173290302.1, 211 aa)
- PilF, Type IV pilus assembly pilotin PilF, contains TPR repeats (COG3063): THMIRH_RS10015 (WP_173291954.1, 622 aa), THMIRH_RS11570 (WP_173292243.1, 316 aa)
- PilT, Type IV pilus retraction ATPase PilT/PilU (COG2805): THMIRH_RS02660 (WP_173290497.1, 345 aa)
- PilV, Type IV pilus minor pilin/pseudopilin PilV (COG4967): THMIRH_RS02120 (WP_173290300.1, 129 aa)
Not found in this genome: EpsS (COG6003), FimT (COG4970), GspL (COG4972), GspM (COG3166), GspS (COG6002), ComE (COG4796), PilO (COG3167), FimV (COG3170), PilA (COG4969), PilE (COG4968), PilJ (COG6004), PilW (COG4966), PilX (COG4726), PilY1 (COG3419), PilX2 (COG6006), PilY2 (COG6005)
